Pentose phosphate pathway in Leptospira kmetyi serovar Malaysia str Bejo Iso9
Subsystem of EMBL GEMs Leptospira kmetyi serovar Malaysia str Bejo Iso9, a genome-scale metabolic model of Leptospira kmetyi serovar Malaysia str Bejo Iso9. It holds 6 reactions and 6 genes.
The model file names no subsystems; reactions are grouped by the subsystem or pathway that their identifiers have in BiGG, VMH, KEGG or MetaCyc, so a group may be only a fragment of its pathway.

reaction | equation | compartment | EC | gene rule | PMID
Glucose 6 phosphate isomerase | D-Glucose 6-phosphate <=> Beta D glucose 6 phosphate | cytosol | 5.3.1.9 | WP_020986635.1 | -
Ribose-5-phosphate isomerase | Alpha-D-Ribose 5-phosphate <=> D-Ribulose 5-phosphate | cytosol | 5.3.1.6 | WP_010573364.1 | -
Ribulose 5-phosphate 3-epimerase | D-Ribulose 5-phosphate <=> D-Xylulose 5-phosphate | cytosol | 5.1.3.1 | WP_010574776.1 | -
Transketolase | Alpha-D-Ribose 5-phosphate + D-Xylulose 5-phosphate <=> Glyceraldehyde 3-phosphate + Sedoheptulose 7-phosphate | cytosol | 2.2.1.1 | WP_010574463.1 and WP_010575921.1 | -
Transaldolase | Glyceraldehyde 3-phosphate + Sedoheptulose 7-phosphate <=> D-Erythrose 4-phosphate + D-Fructose 6-phosphate | cytosol | 2.2.1.2 | WP_010574686.1 | -
Transketolase | D-Erythrose 4-phosphate + D-Xylulose 5-phosphate <=> D-Fructose 6-phosphate + Glyceraldehyde 3-phosphate | cytosol | 2.2.1.1 | WP_010574463.1 and WP_010575921.1 | -